Roseinatronobacter sp. S2
=========================

Carbohydrate-active enzymes of this genome, by CAZy family (locus or protein name [GenBank protein]).
Taxonomy ID: 3035471
Lineage: cellular organisms; Bacteria; Pseudomonadati; Pseudomonadota; Alphaproteobacteria; Rhodobacterales; Paracoccaceae; Roseinatronobacter; unclassified Roseinatronobacter
Glycoside Hydrolases (GH) in 17 proteins; GlycosylTransferases (GT) in 30 proteins; Carbohydrate Esterases (CE) in 3 proteins; Carbohydrate-Binding Modules (CBM) in 5 proteins

GH3
  P8S55_01240 (NagZ) [WFE71730.1]
GH13
  P8S55_00385 [WFE71565.1]
  P8S55_16685 [WFE71405.1]
GH23
  P8S55_07845 (MltF) [WFE72998.1]
  P8S55_04250 [WFE72307.1]
GH23+CBM50
  P8S55_01800 [WFE71833.1]
GH24
  P8S55_13540 [WFE70798.1]
GH32
  P8S55_00425 [WFE71573.1]
GH73
  P8S55_11780 (FlgJ) [WFE70461.1]
GH103
  P8S55_00780 (MltB) [WFE71644.1]
  P8S55_16465 [WFE71362.1]
GH186
  P8S55_06350 [WFE72708.1]
GHnc
  P8S55_09085 [WFE69946.1]
  P8S55_03760 (MltG) [WFE72211.1]
  P8S55_00785 [WFE71645.1]
GT2
  P8S55_05965 [WFE72634.1]
  P8S55_02900 [WFE72045.1]
  P8S55_11420 [WFE70399.1]
  P8S55_14130 [WFE73170.1]
  P8S55_06355 (MdoH) [WFE72709.1]
  P8S55_11415 [WFE70398.1]
  P8S55_02910 [WFE72047.1]
  P8S55_02890 [WFE72043.1]
  P8S55_02880 [WFE72041.1]
GT4
  P8S55_02625 [WFE71991.1]
  P8S55_12625 [WFE70624.1]
  P8S55_11405 [WFE70396.1]
  P8S55_02915 [WFE72048.1]
  P8S55_06380 [WFE72714.1]
GT9
  P8S55_11395 (WaaF) [WFE70394.1]
  P8S55_11430 [WFE70401.1]
GT19
  P8S55_14025 (LpxB) [WFE70889.1]
GT26
  P8S55_05020 [WFE72459.1]
GT28
  P8S55_03945 (MurG) [WFE72247.1]
GT30
  P8S55_11440 (WaaA) [WFE70403.1]
GT51
  P8S55_14870 [WFE71054.1]
  P8S55_15595 (MtgA) [WFE71193.1]
GT81
  P8S55_16630 [WFE71394.1]
GT84+GH189+GH94
  P8S55_06640 [WFE72766.1]
GT107
  P8S55_04960 [WFE72447.1]
GT107+GT107
  P8S55_04845 [WFE72424.1]
GT119
  P8S55_00775 (RodA) [WFE71643.1]
  P8S55_03950 (FtsW) [WFE72248.1]
GT121
  P8S55_02985 [WFE72062.1]
GTnc
  P8S55_04940 (PseG) [WFE72443.1]
CE1
  P8S55_09485 [WFE70024.1]
CE4
  P8S55_09415 (PuuE) [WFE70010.1]
CE11
  P8S55_03915 (LpxC) [WFE72241.1]
CBM50
  P8S55_14450 [WFE70973.1]
  P8S55_04330 [WFE72323.1]
  P8S55_15455 [WFE71166.1]
CBM50+CBM50
  P8S55_02405 [WFE71948.1]